# Protein biosynthesis > ribosome biogenesis > large ribosomal subunit (LSU) > LSU proteome > component uL29

Organism: Physcomitrium patens
Source: MapMan bin assignment (MapMan store resource 542)

Genes assigned to this bin (4):
- pp3c26_13720v3.1
- pp3c13_5200v3.1
- pp3c3_2800v3.1
- pp3c4_30730v3.1

Identifier: 17.1.2.1.31
Parent bin: Protein biosynthesis > ribosome biogenesis > large ribosomal subunit (LSU) > LSU proteome
